Sulfur metabolism - Salinisphaera sp. LB1
KEGG pathway saln00920
Organism: Salinisphaera sp. LB1 (Prokaryotes > Bacteria > other Gammaproteobacteria > Salinisphaera)
Genes are placed on KEGG's reference pathway by orthology. The organism may not use every step.
Class: Metabolism > Energy metabolism

Sulfur is an essential element for life and the metabolism of organic sulfur compounds plays an important role in the global sulfur cycle. Sulfur occurs in various oxidation states ranging from +6 in sulfate to -2 in sulfide (H2S). Sulfate reduction can occur in both an energy consuming assimilatory pathway and an energy producing dissimilatory pathway. The assimilatory pathway, which is found in a wide range of organisms, produces reduced sulfur compounds for the biosynthesis of S-containing amino acids and does not lead to direct excretion of sulfide. In the dissimilatory pathway, which is restricted to obligatory anaerobic bacterial and archaeal lineages, sulfate (or sulfur) is the terminal electron acceptor of the respiratory chain producing large quantities of inorganic sulfide. Both pathways start from the activation of sulfate by reaction with ATP to form adenylyl sulfate (APS). In the assimilatory pathway APS is converted to 3'-phosphoadenylyl sulfate (PAPS) and then reduced to sulfite, and sulfite is further reduced to sulfide by the assimilatory sulfite reductase. In the dissimilatory pathway APS is directly reduced to sulfite, and sulfite is further reduced to sulfide by the dissimilatory sulfite reductase. The capacity for oxidation of sulfur is quite widespread among bacteria and archaea, comprising phototrophs and chemolithoautotrophs. The SOX (sulfur-oxidation) system is a well-known sulfur oxidation pathway and is found in both photosynthetic and non-photosynthetic sulfur-oxidizing bacteria. Green sulfur bacteria and purple sulfur bacteria carry out anoxygenic photosynthesis with reduced sulfur compounds such as sulfide and elemental sulfur, as well as thiosulfate (in some species with the SOX system), as the electron donor for photoautotrophic growth. In some chemolithoautotrophic sulfur oxidizers (such as Thiobacillus denitrificans), it has been suggested that dissimilatory sulfur reduction enzymes operate in the reverse direction, forming a sulfur oxidation pathway from sulfite to APS and then to sulfate.

## Assimilatory sulfate reduction, sulfate => H2S (module M00176, complete in this genome)
(1) Sulfate <=> Adenylyl sulfate. ATP + Sulfate <=> Diphosphate + Adenylyl sulfate (R00529, EC 2.7.7.4). Catalysed by sulfate adenylyltransferase: SALB1_1563.
(2) Adenylyl sulfate => 3'-Phosphoadenylyl sulfate. ATP + Adenylyl sulfate <=> ADP + 3'-Phosphoadenylyl sulfate (R00509, EC 2.7.1.25). Catalysed by adenylylsulfate kinase: SALB1_3335.
(3) 3'-Phosphoadenylyl sulfate => Sulfite. Thioredoxin + 3'-Phosphoadenylyl sulfate <=> Thioredoxin disulfide + Sulfite + Adenosine 3',5'-bisphosphate (R02021, EC 1.8.4.8). Catalysed by phosphoadenosine phosphosulfate reductase: SALB1_0191.
(4) Sulfite <=> Hydrogen sulfide. Hydrogen sulfide + 3 NADP+ + 3 H2O <=> Sulfite + 3 NADPH + 3 H+ (R00858, EC 1.8.1.2). Catalysed by sulfite reductase (NADPH) flavoprotein alpha-component: SALB1_0407; sulfite reductase (NADPH) hemoprotein beta-component: SALB1_0406.

## Cysteine biosynthesis, serine => cysteine (module M00021, complete in this genome)
(1) L-Serine => O-Acetyl-L-serine. L-Serine + Acetyl-CoA <=> O-Acetyl-L-serine + CoA (R00586, EC 2.3.1.30). Catalysed by serine O-acetyltransferase: SALB1_3545.
(2) O-Acetyl-L-serine + Hydrogen sulfide => L-Cysteine. O-Acetyl-L-serine + Hydrogen sulfide <=> L-Cysteine + Acetate (R00897, EC 2.5.1.47). Catalysed by cysteine synthase: SALB1_1031.

## Further reactions
- 3-(Methylthio)propanoate => 3-(Methylthio)propanoyl-CoA. ATP + 3-(Methylthio)propanoate + CoA <=> AMP + Diphosphate + 3-(Methylthio)propanoyl-CoA (R10820, EC 6.2.1.44). Catalysed by 3-(methylthio)propionyl---CoA ligase: SALB1_3042.
- 3'-Phosphoadenylyl sulfate => Adenylyl sulfate. 3'-Phosphoadenylyl sulfate + H2O <=> Adenylyl sulfate + Orthophosphate (R00508, EC 3.1.3.7). Catalysed by 3'(2'), 5'-bisphosphate nucleotidase: SALB1_0439.
- O-Succinyl-L-homoserine + Hydrogen sulfide => Succinate + L-Homocysteine. O-Succinyl-L-homoserine + Hydrogen sulfide <=> L-Homocysteine + Succinate (R01288, EC 2.5.1.-). Catalysed by O-succinylhomoserine sulfhydrylase: SALB1_3247.
- Hydrogen sulfide => Polysulfide. n Hydrogen sulfide + n Quinone <=> Polysulfide + n Hydroquinone (R10152, EC 1.8.5.4). Catalysed by sulfide:quinone oxidoreductase: SALB1_2375.
- Thiosulfate => Sulfite. Thiosulfate + Cyanide ion <=> Sulfite + Thiocyanate (R01931, EC 2.8.1.1). Catalysed by thiosulfate/3-mercaptopyruvate sulfurtransferase: SALB1_3441, SALB1_1992.
- L-Homoserine => O-Succinyl-L-homoserine. Succinyl-CoA + L-Homoserine <=> CoA + O-Succinyl-L-homoserine (R01777, EC 2.3.1.46). Catalysed by homoserine O-acetyltransferase/O-succinyltransferase: SALB1_0135.

## Other genes on the map
- SALB1_3086: ABC-type nitrate/sulfonate/bicarbonate transport systems, periplasmic components [K15553]
- SALB1_3085: ABC-type nitrate/sulfonate/bicarbonate transport system, permease component [K15554]
- SALB1_3084: Alkanesulfonates ABC transporter ATP-binding protein [K15555; EC 7.6.2.14]

## Modules complete in this genome
- Cysteine biosynthesis, serine => cysteine (M00021)
- Assimilatory sulfate reduction, sulfate => H2S (M00176)
